Organism: Nicotiana sylvestris. Proteins placed by automatic annotation (unreviewed entries).

Sub-pathway: agmatine from L-arginine
Step 1 of 1: arginine decarboxylase (EC 4.1.1.19). Genes: NsADC-1 (O64453), LOC104228373 (A0A1U7WWS2), LOC104249827 (A0A1U7YKM1)
  L-arginine + H(+) = agmatine + CO2 [RHEA:17641]

Pathway: agmatine biosynthesis (amine and polyamine biosynthesis) in Nicotiana sylvestris.
